MapMan bin: Cytoskeleton organisation > actin and tubulin folding > CCT chaperonin folding complex > subunit alpha (CCT1)
Species: Brassica oleracea
Database: MapMan bin assignment (PLAZA 5.0)
Identifier: 20.3.1.1
Parent bin: Cytoskeleton organisation > actin and tubulin folding > CCT chaperonin folding complex

Genes assigned to this bin (3):
- BolC1t04366H
- BolC3t17371H
- BolC5t33171H
